L-proline biosynthesis in Malassezia vespertilionis

Class: Amino-acid biosynthesis. Proteins placed by automatic annotation (unreviewed entries).

Sub-pathway: L-glutamate 5-semialdehyde from L-glutamate
Step 2 of 2: glutamate-5-semialdehyde dehydrogenase (EC 1.2.1.41). Genes: MVES_001055 (A0A2N1JE69)
  L-glutamate 5-semialdehyde + phosphate + NADP(+) = L-glutamyl 5-phosphate + NADPH + H(+) [RHEA:19541]

Sub-pathway: L-proline from L-glutamate 5-semialdehyde
Step 1 of 1: pyrroline-5-carboxylate reductase (EC 1.5.1.2). Genes: PRO3 (MVES_002956, A0A2N1JA21)
  L-proline + NADP(+) = (S)-1-pyrroline-5-carboxylate + NADPH + 2 H(+) [RHEA:14109]

Not placed at a step:
Other members. Genes: CAR2 (MVES_000906, A0A2N1JFF8)
